Cytoskeleton organisation > microtubular network > microtubule dynamics > cortical microtubule organisation > Exocyst complex recruiting factor (VETH)
Schrenkiella parvula, MapMan bin assignment (PLAZA 5.0)

Identifier: 20.1.5.4.1
Parent bin: Cytoskeleton organisation > microtubular network > microtubule dynamics > cortical microtubule organisation

Genes assigned to this bin (2):
- Sp3g04120
- Sp5g32730
